Lipid metabolism > fatty acid biosynthesis > endoplasmic reticulum-localized fatty acid elongase (FAE) system > very long chain fatty acid elongation
Trifolium pratense, MapMan bin assignment (PLAZA 5.0)

Identifier: 5.1.6.2
Parent bin: Lipid metabolism > fatty acid biosynthesis > endoplasmic reticulum-localized fatty acid elongase (FAE) system
Child terms with annotated genes: Lipid metabolism > fatty acid biosynthesis > endoplasmic reticulum-localized fatty acid elongase (FAE) system > very long chain fatty acid elongation > catalytic protein (CER2) (3)

Lipid metabolism > fatty acid biosynthesis > endoplasmic reticulum-localized fatty acid elongase (FAE) system > very long chain fatty acid elongation > catalytic protein (CER2) (3):
- TPR.G6345
- TPR.G11863
- TPR.G9023
